C21-steroid hormone metabolism in Leiothrix lutea

Class: Lipid metabolism. Proteins placed by automatic annotation (unreviewed entries).

Member: cholesterol monooxygenase (side-chain-cleaving) (EC 1.14.15.6). Genes: Cyp11a1 (LEILUT_R08414, A0A7L2ABF0)
  6 reduced [adrenodoxin] + cholesterol + 3 O2 + 6 H(+) = 4-methylpentanal + pregnenolone + 6 oxidized [adrenodoxin] + 4 H2O [RHEA:35739]
